MapMan bin: Chromatin organisation > DNA methylation > RNA-independent DNA methylation > ASI1-AIPP1-EDM2 chromatin silencing regulator complex > component AIPP1/EDM3
Species: Pisum sativum
Database: MapMan bin assignment (PLAZA 5.0)
Identifier: 12.5.2.5.2
Parent bin: Chromatin organisation > DNA methylation > RNA-independent DNA methylation > ASI1-AIPP1-EDM2 chromatin silencing regulator complex

Genes assigned to this bin (1):
- Psat5g216120
